Tetrahydrofolate interconversion in Paracoccus onubensis

Class: One-carbon metabolism. Proteins placed by automatic annotation (unreviewed entries).

Member: glycine hydroxymethyltransferase (EC 2.1.2.1); D-alanine 2-hydroxymethyltransferase (EC 2.1.2.7). Genes: glyA (D3P04_06105, A0A418T274), glyA (D3P04_03545, A0A418T461)
  (6R)-5,10-methylene-5,6,7,8-tetrahydrofolate + glycine + H2O = (6S)-5,6,7,8-tetrahydrofolate + L-serine [RHEA:15481]
  (6R)-5,10-methylene-5,6,7,8-tetrahydrofolate + D-alanine + H2O = 2-methylserine + (6S)-5,6,7,8-tetrahydrofolate [RHEA:10064]
Member: methylenetetrahydrofolate reductase (NADH) (EC 1.5.1.54); methylenetetrahydrofolate reductase [NAD(P)H] (EC 1.5.1.20). Genes: metF (D3P04_21320, A0A418SMD4)
  (6S)-5-methyl-5,6,7,8-tetrahydrofolate + NAD(+) = (6R)-5,10-methylene-5,6,7,8-tetrahydrofolate + NADH + H(+) [RHEA:19821]
Member: formate--tetrahydrofolate ligase (EC 6.3.4.3). Genes: fhs (D3P04_07945, A0A418T080)
  (6S)-5,6,7,8-tetrahydrofolate + formate + ATP = (6R)-10-formyltetrahydrofolate + ADP + phosphate [RHEA:20221]
Member: methylenetetrahydrofolate dehydrogenase (NADP(+)) (EC 1.5.1.5); methenyltetrahydrofolate cyclohydrolase (EC 3.5.4.9). Genes: folD (D3P04_16925, A0A418SQL9), folD (D3P04_06190, A0A418T2G2)
  (6R)-5,10-methylene-5,6,7,8-tetrahydrofolate + NADP(+) = (6R)-5,10-methenyltetrahydrofolate + NADPH [RHEA:22812]
  (6R)-5,10-methenyltetrahydrofolate + H2O = (6R)-10-formyltetrahydrofolate + H(+) [RHEA:23700]
